Organism: Kaistella haifensis DSM 19056. Proteins placed by automatic annotation (unreviewed entries).

Sub-pathway: D-ribose 5-phosphate from beta-D-ribopyranose
Step 2 of 2: ribokinase (EC 2.7.1.15). Genes: rbsK (AP75_06435, A0A2D0A6E1)
  D-ribose + ATP = D-ribose 5-phosphate + ADP + H(+) [RHEA:13697]

Pathway: D-ribose degradation (carbohydrate metabolism) in Kaistella haifensis DSM 19056.
